Pathway: Th17 cell differentiation - Camelus dromedarius (Arabian camel)
KEGG pathway cdk04659
Organism: Camelus dromedarius (Arabian camel) (Eukaryotes > Animals > Mammals > Artiodactyla)
Genes are placed on KEGG's reference pathway by orthology. The organism may not use every step.
Class: Organismal Systems > Immune system

Interleukin (IL)-17-producing helper T (Th17) cells serve as a subset of CD4+ T cells involved in epithelial cell- and neutrophil mediated immune responses against extracellular microbes and in the pathogenesis of autoimmune diseases. In vivo, Th17 differentiation requires antigen presentation and co-stimulation, and activation of antigen presenting-cells (APCs) to produce TGF-beta, IL-6, IL-1, IL-23 and IL-21. This initial activation results in the activation and up-regulation of STAT3, ROR(gamma)t and other transcriptional factors in CD4+ T cells, which bind to the promoter regions of the IL-17, IL-21 and IL-22 genes and induce IL-17, IL-21 and IL-22. In contrast, the differentiation of Th17 cells and their IL-17 expression are negatively regulated by IL-2, Th2 cytokine IL-4, IL-27 and Th1 cytokine IFN-gamma through STAT5, STAT6 and STAT1 activation, respectively. Retinoid acid and the combination of IL-2 and TGF-beta upregulate Foxp3, which also downregulates cytokines like IL-17 and IL-21. The inhibition of Th17 differentiation may serve as a protective strategy to 'fine-tune' the expression IL-17 so it does not cause excessive inflammation. Thus, balanced differentiation of Th cells is crucial for immunity and host protection.

[Interactions and regulation (reference wiring, genes placed by orthology)]
IL1B activates IL1R1/IL1RAP.
IL1R1/IL1RAP indirectly activates MAPK11 group (MAPK11, MAPK12, MAPK13, MAPK14) and MTOR.
MTOR indirectly induces expression of IRF4/105100841 [IRF4], RORC and RORA.
MAPK11 group indirectly induces expression of IRF4/105100841 [IRF4], RORC and RORA.
TGFB1 activates TGFBR1/TGFBR2.
TGFBR1/TGFBR2 activates SMAD2/SMAD3/SMAD4.
SMAD2/SMAD3/SMAD4 induces expression of RORC, RORA and IL23R/IL12RB1.
IL21 activates the complex of JAK1/JAK3 + IL21R/IL2RG.
IL6 activates the complex of JAK1/JAK2 + IL6R/IL6ST.
IL23A activates the complex of JAK2 + TYK2 + IL23R/IL12RB1.
IL21R/IL2RG activates STAT3.
STAT3 induces expression of RORC, RORA, HIF1A, IL23R/IL12RB1, IL17A, IL17F, IL21 and IL22.
IL6R/IL6ST activates STAT3.
IL23R/IL12RB1 activates STAT3.
CD4 binds LCK.
LCK activates 105099801 [ZAP70].
105099801 [ZAP70] activates LAT.
LAT activates PLCG1.
LAT indirectly activates MAPK1/MAPK3, MAPK11 group and MAPK10/MAPK8/MAPK9.
PLCG1 activates D-myo-Inositol 1,4,5-trisphosphate and Diacylglycerol.
Diacylglycerol activates PRKCQ.
MAPK11 group activates JUN by phosphorylation.
MAPK1/MAPK3 activates FOS by phosphorylation.
MAPK10/MAPK8/MAPK9 activates JUN by phosphorylation.
Calcium cation activates PPP3CA group (PPP3CA, PPP3CB, PPP3CC, PPP3R2, PPP3R1).
PPP3CA group activates NFATC2/NFATC1/NFATC3 by dephosphorylation.
NFATC2/NFATC1/NFATC3 induces expression of IL17A, IL17F, IL21 and IL22.
The complex of HSP90AB1/HSP90AA1 + AHR indirectly activates IL17A, IL17F, IL21 and IL22.
The complex of RORC + RORA induces expression of IL17A, IL17F, IL21 and IL22.
The complex of CD3E + CD3G + CD3D + CD247 binds 105099801 [ZAP70].
CHUK/IKBKB/IKBKG phosphorylates NFKBIB/NFKBIA/NFKBIE.
IL4 activates the complex of JAK1/JAK3 + IL4R/IL2RG.
IL4R/IL2RG activates STAT6.
STAT6 induces expression of GATA3.
GATA3 represses expression of RORC.
IL27/EBI3 activates the complex of IL27RA + JAK1/JAK2 + TYK2.
IFNG activates the complex of JAK1/JAK2 + IFNGR1/IFNGR2.
IL27RA activates STAT1.
STAT1 induces expression of TBX21.
IFNGR1/IFNGR2 activates STAT1.
TBX21 inhibits RUNX1.
RUNX1 induces expression of RORC.
SMAD2/SMAD3/SMAD4 induces expression of FOXP3.
IL2 activates the complex of JAK1/JAK3 + IL2RA/IL2RB/IL2RG.
Retinoate indirectly activates the complex of RARA + RXRA/RXRB/RXRG.
The complex of RARA + RXRA/RXRB/RXRG induces expression of FOXP3.
IL2RA/IL2RB/IL2RG activates STAT5B/105090457 [STAT5A].
STAT5B/105090457 [STAT5A] induces expression of FOXP3.
FOXP3 binds RUNX1.
FOXP3 inhibits RORC.
RORC induces expression of IL17A, IL17F, IL21 and IL22.

[Genes]
PLCG1 (105085024): 1-phosphatidylinositol 4,5-bisphosphate phosphodiesterase gamma-1 isoform X1 [K01116; EC 3.1.4.11]
NFKB1 (105089560): nuclear factor NF-kappa-B p105 subunit isoform X1 [K02580]
NFKBIB (105093305): NF-kappa-B inhibitor beta [K02581]
HSP90AB1 (105088639): heat shock protein HSP 90-beta [K04079]
HSP90AA1 (105103462): heat shock protein HSP 90-alpha [K04079]
PPP3CA (105089593): serine/threonine-protein phosphatase 2B catalytic subunit alpha isoform isoform X1 [K04348; EC 3.1.3.16]
PPP3CB (105092463): serine/threonine-protein phosphatase 2B catalytic subunit beta isoform isoform X1 [K04348; EC 3.1.3.16]
PPP3CC (105102643): serine/threonine-protein phosphatase 2B catalytic subunit gamma isoform isoform X1 [K04348; EC 3.1.3.16]
MAPK1 (105095214): mitogen-activated protein kinase 1 [K04371; EC 2.7.11.24]
MAPK3 (105102769): mitogen-activated protein kinase 3 [K04371; EC 2.7.11.24]
FOS (105086086): proto-oncogene c-Fos [K04379]
IL1R1 (105099109): interleukin-1 receptor type 1 [K04386]
TGFBR2 (105087202): TGF-beta receptor type-2 [K04388; EC 2.7.11.30]
MAPK10 (105091591): mitogen-activated protein kinase 10 isoform X4 [K04440; EC 2.7.11.24]
MAPK8 (105094659): mitogen-activated protein kinase 8 isoform X1 [K04440; EC 2.7.11.24]
MAPK9 (105100625): mitogen-activated protein kinase 9 isoform X1 [K04440; EC 2.7.11.24]
MAPK11 (105090355): mitogen-activated protein kinase 11 [K04441; EC 2.7.11.24]
MAPK12 (105090356): mitogen-activated protein kinase 12 isoform X1 [K04441; EC 2.7.11.24]
MAPK13 (105101337): mitogen-activated protein kinase 13 isoform X2 [K04441; EC 2.7.11.24]
MAPK14 (105101338): mitogen-activated protein kinase 14 isoform X1 [K04441; EC 2.7.11.24]
NFATC1 (105103850): LOW QUALITY PROTEIN: nuclear factor of activated T-cells, cytoplasmic 1 [K04446]
JAK2 (105101970): tyrosine-protein kinase JAK2 [K04447; EC 2.7.10.2]
JUN (105092850): LOW QUALITY PROTEIN: transcription factor AP-1 [K04448]
CHUK (105084316): inhibitor of nuclear factor kappa-B kinase subunit alpha isoform X1 [K04467; EC 2.7.11.10]
SMAD2 (105097587): mothers against decapentaplegic homolog 2 isoform X1 [K04500]
SMAD4 (105103392): mothers against decapentaplegic homolog 4 [K04501]
IL1B (105093155): interleukin-1 beta [K04519]
TGFBR1 (105086891): TGF-beta receptor type-1 isoform X1 [K04674; EC 2.7.11.30]
IFNG (105101111): interferon gamma [K04687]
STAT3 (105090458): signal transducer and activator of transcription 3 isoform X1 [K04692]
IL1RAP (105097548): interleukin 1 receptor accessory protein [K04723]
NFKBIA (105092140): NF-kappa-B inhibitor alpha [K04734]
RELA (105102595): transcription factor p65 isoform X1 [K04735]
IL6R (105089663): interleukin-6 receptor subunit alpha [K05055]
IL6ST (105087138): interleukin-6 receptor subunit beta [K05060]
IL12RB1 (105101865): interleukin-12 receptor subunit beta-1 [K05063]
IL23R (105096623): interleukin-23 receptor [K05065]
IL2RA (105091372): interleukin-2 receptor subunit alpha [K05068]
IL2RB (105101578): interleukin-2 receptor subunit beta isoform X2 [K05069]
IL2RG (105087982): cytokine receptor common subunit gamma isoform X1 [K05070]
IL4R (105098257): interleukin-4 receptor subunit alpha isoform X1 [K05071]
IL21R (105098255): interleukin-21 receptor [K05075]
IFNGR1 (105092040): interferon gamma receptor 1 isoform X1 [K05132]
IFNGR2 (105089867): interferon gamma receptor 2 isoform X1 [K05133]
IL6 (105095065): interleukin-6 [K05405]
IL23A (105086361): interleukin-23 subunit alpha [K05426]
IL2 (105093664): interleukin 2 precursor [K05429]
IL4 (105090136): interleukin 4 precursor [K05430]
IL21 (105093665): interleukin-21 [K05434]
IL22 (105101110): interleukin-22 [K05445]
IL17A (105099542): interleukin-17A [K05489]
IL17F (105099544): interleukin-17F [K05494]
LCK (105085793): tyrosine-protein kinase Lck isoform X1 [K05856; EC 2.7.10.2]
NFKBIE (105088640): NF-kappa-B inhibitor epsilon [K05872]
PPP3R2 (116152568): calcineurin subunit B type 2 [K06268]
PPP3R1 (116157512): calcineurin subunit B type 1 [K06268]
CD3D (105090171): T-cell surface glycoprotein CD3 delta chain [K06450]
CD3E (105090174): T-cell surface glycoprotein CD3 epsilon chain [K06451]
CD3G (105090170): T-cell surface glycoprotein CD3 gamma chain isoform X1 [K06452]
CD247 (105092725): T-cell surface glycoprotein CD3 zeta chain isoform X1 [K06453]
CD4 (105098206): LOW QUALITY PROTEIN: T-cell surface glycoprotein CD4 [K06454]
105101397: HLA class II histocompatibility antigen, DO alpha chain [K06752]
105101401: HLA class II histocompatibility antigen, DM alpha chain isoform X1 [K06752]
105101402: HLA class II histocompatibility antigen, DM beta chain [K06752]
105101408: HLA class II histocompatibility antigen, DO beta chain [K06752]
105101409: LOW QUALITY PROTEIN: SLA class II histocompatibility antigen, DQ haplotype D alpha chain-like [K06752]
105101410: LOW QUALITY PROTEIN: DLA class II histocompatibility antigen, DR-1 beta chain-like [K06752]
105101411: boLa class II histocompatibility antigen, DQB*0101 beta chain [K06752]
105101412: SLA class II histocompatibility antigen, DQ haplotype D alpha chain [K06752]
105101413: LOW QUALITY PROTEIN: DLA class II histocompatibility antigen, DR-1 beta chain-like [K06752]
105101414: mamu class II histocompatibility antigen, DR alpha chain [K06752]
105101433: HLA class II histocompatibility antigen, DP beta 1 chain [K06752]
105101434: HLA class II histocompatibility antigen, DP alpha 1 chain [K06752]
105101437: HLA class II histocompatibility antigen, DRB1-1 beta chain-like isoform X2 [K06752]
116147669: LOW QUALITY PROTEIN: boLa class II histocompatibility antigen, DQB*0101 beta chain-like [K06752]
116147670: SLA class II histocompatibility antigen, DQ haplotype D alpha chain [K06752]
MTOR (105107024): serine/threonine-protein kinase mTOR isoform X1 [K07203; EC 2.7.11.1]
IKBKB (105086448): inhibitor of nuclear factor kappa-B kinase subunit beta [K07209; EC 2.7.11.10]
IKBKG (105106603): NF-kappa-B essential modulator isoform X1 [K07210]
105099801: tyrosine-protein kinase ZAP-70 isoform X1 [K07360; EC 2.7.10.2]
LAT (105102785): linker for activation of T-cells family member 1 isoform X1 [K07362]
HIF1A (105086214): hypoxia-inducible factor 1-alpha isoform X1 [K08268]
RUNX1 (105089882): runt-related transcription factor 1 isoform X1 [K08367]
RXRA (105106306): LOW QUALITY PROTEIN: retinoic acid receptor RXR-alpha [K08524]
RXRB (105101393): retinoic acid receptor RXR-beta [K08525]
RXRG (105092711): retinoic acid receptor RXR-gamma isoform X1 [K08526]
RARA (105099020): retinoic acid receptor alpha isoform X1 [K08527]
RORA (105095825): nuclear receptor ROR-alpha isoform X1 [K08532]
RORC (105103230): nuclear receptor ROR-gamma isoform X7 [K08534]
AHR (105092885): aryl hydrocarbon receptor isoform X2 [K09093]
IRF4 (105086054): interferon regulatory factor 4 isoform X1 [K09445]
105100841: LOW QUALITY PROTEIN: interferon regulatory factor 4-like [K09445]
FOXP3 (105106315): forkhead box protein P3 isoform X1 [K10163]
TBX21 (105106947): T-box transcription factor TBX21 [K10166]
JAK1 (105107124): tyrosine-protein kinase JAK1 [K11217; EC 2.7.10.2]
JAK3 (105101858): tyrosine-protein kinase JAK3 [K11218; EC 2.7.10.2]
TYK2 (105087637): non-receptor tyrosine-protein kinase TYK2 isoform X1 [K11219; EC 2.7.10.2]
STAT1 (105088783): signal transducer and activator of transcription 1-alpha/beta isoform X2 [K11220]
105090457: signal transducer and activator of transcription 5A [K11223]
STAT5B (105090456): signal transducer and activator of transcription 5B [K11224]
STAT6 (105098305): signal transducer and activator of transcription 6 isoform X2 [K11225]
TGFB1 (105093367): transforming growth factor beta-1 proprotein isoform X1 [K13375]
NFATC2 (105105081): nuclear factor of activated T-cells, cytoplasmic 2 isoform X4 [K17332]
NFATC3 (105088479): nuclear factor of activated T-cells, cytoplasmic 3 isoform X1 [K17333]
GATA3 (105091366): trans-acting T-cell-specific transcription factor GATA-3 isoform X1 [K17895]
PRKCQ (105091352): protein kinase C theta type isoform X2 [K18052; EC 2.7.11.13]
IL27RA (105100790): interleukin-27 receptor subunit alpha [K19598]
IL27 (105102800): interleukin-27 subunit alpha [K22629]
SMAD3 (105093274): mothers against decapentaplegic homolog 3 isoform X1 [K23605]
EBI3 (105105305): interleukin-27 subunit beta isoform X3 [K24476]
